MSRB2: predicted functional interactions
Reactome functional interaction network. Organism: Homo sapiens.

- MSRB2 has a predicted functional interaction (classifier score) with MSRB1 (0.93).